Organism: Fragaria vesca
Source: MapMan bin assignment (PLAZA 5.0)

Subgroup 1 (1):
FvH4_1g07930

MapMan bin: Protein modification > lipidation > N-terminal myristoylation
Identifier: 18.3.1
Parent bin: Protein modification > lipidation
Child terms with annotated genes: Protein modification > lipidation > N-terminal myristoylation > N-myristoyltransferase (1)
